Ligand: Ccl22
Organism: Rattus norvegicus

Receptors in cell-cell communication lists:
- Ackr2 (Atypical chemokine receptor 2): listed by ConnectomeDB2025; inferred from the human pair; PMID 25297873
- Ackr4: listed by ConnectomeDB2025; inferred from the human pair; PMID 32480426
- Ccr4: listed by ConnectomeDB2025; inferred from the human pair; PMID 9430724, 9743322, 9933589